Mycolic acid biosynthesis - Actinocatenispora sera
KEGG pathway aser00074
Organism: Actinocatenispora sera (Prokaryotes > Bacteria > Actinomycetota > Actinocatenispora)
Projected from a reference pathway through KEGG orthologs, so not all of it need apply to this organism.
Class: Metabolism > Lipid metabolism

Reactions:
  Acetyl-CoA => Malonyl-CoA. ATP + Acetyl-CoA + HCO3- <=> ADP + Orthophosphate + Malonyl-CoA (R00742, EC 6.4.1.2). Catalysed by acetyl-CoA/propionyl-CoA/long-chain acyl-CoA carboxylase, biotin carboxylase, biotin carboxyl carrier protein: Asera_00310.
  Malonyl-CoA + Acyl-carrier protein => Malonyl-[acyl-carrier protein]. Malonyl-CoA + Acyl-carrier protein <=> CoA + Malonyl-[acyl-carrier protein] (R01626, EC 2.3.1.39). Catalysed by [acyl-carrier-protein] S-malonyltransferase: Asera_54630.
  Long-chain trans-2-enoyl-[acyl-carrier protein] => Long-chain acyl-[acyl-carrier protein]. Long-chain acyl-[acyl-carrier protein] + NAD+ <=> Long-chain trans-2-enoyl-[acyl-carrier protein] + NADH + H+ (R13261, EC 1.3.1.118). Catalysed by meromycolic acid enoyl-[acyl-carrier protein] reductase: Asera_00590, Asera_41460.
  Very-long-chain trans-2-enoyl-[acyl-carrier protein] => Very-long-chain acyl-[acyl-carrier protein]. Very-long-chain acyl-[acyl-carrier protein] + NAD+ <=> Very-long-chain trans-2-enoyl-[acyl-carrier protein] + NADH + H+ (R13265, EC 1.3.1.118). Catalysed by meromycolic acid enoyl-[acyl-carrier protein] reductase: Asera_00590, Asera_41460.
  Ultra-long-chain mono-unsaturated trans-2-enoyl-[acyl-carrier protein] => Ultra-long-chain mono-unsaturated acyl-[acyl-carrier protein]. Ultra-long-chain mono-unsaturated acyl-[acyl-carrier protein] + NAD+ <=> Ultra-long-chain mono-unsaturated trans-2-enoyl-[acyl-carrier protein] + NADH + H+ (R13269, EC 1.3.1.118). Catalysed by meromycolic acid enoyl-[acyl-carrier protein] reductase: Asera_00590, Asera_41460.
  Ultra-long-chain di-unsaturated trans-2-enoyl-[acyl-carrier protein] => Ultra-long-chain di-unsaturated acyl-[acyl-carrier protein]. Ultra-long-chain di-unsaturated acyl-[acyl-carrier protein] + NAD+ <=> Ultra-long-chain di-unsaturated trans-2-enoyl-[acyl-carrier protein] + NADH + H+ (R13273, EC 1.3.1.118). Catalysed by meromycolic acid enoyl-[acyl-carrier protein] reductase: Asera_00590, Asera_41460.
  Very-long-chain acyl-CoA => Very-long-chain alpha-carboxyacyl-CoA. ATP + Very-long-chain acyl-CoA + HCO3- <=> ADP + Orthophosphate + Very-long-chain alpha-carboxyacyl-CoA (R13256, EC 6.4.1.-). Catalysed by acetyl-CoA/propionyl-CoA/long-chain acyl-CoA carboxylase, biotin carboxylase, biotin carboxyl carrier protein: Asera_00310; propionyl-CoA/long-chain acyl-CoA carboxylase carboxyl transferase subunit: Asera_24580; acyl-CoA carboxylase epsilon subunit: Asera_24570.
  Apo-[acyl-carrier protein] => Acyl-carrier protein. CoA + Apo-[acyl-carrier protein] <=> Adenosine 3',5'-bisphosphate + Acyl-carrier protein (R01625, EC 2.7.8.7). Catalysed by holo-[acyl-carrier protein] synthase: acpS (Asera_21630).

Other genes on the map:
  Asera_00500: hypothetical protein [K02078]
  acpP (Asera_54650): acyl carrier protein [K02078]
  Asera_00480: putative acyl-[acyl-carrier protein] desaturase [K03921; EC 1.14.19.2, 1.14.19.11, 1.14.19.26]
